Organism: Cohnella thailandensis. Proteins placed by automatic annotation (unreviewed entries).

Member: D-alanine--D-alanine ligase (EC 6.3.2.4). Genes: ddl (H7B67_08805, A0A841SX61), ddl (H7B67_28010, A0A841T9V0)
  2 D-alanine + ATP = D-alanyl-D-alanine + ADP + phosphate + H(+) [RHEA:11224]
Member: UDP-N-acetylmuramate dehydrogenase (EC 1.3.1.98). Genes: murB (H7B67_19470, A0A841SZL9)
  UDP-N-acetyl-alpha-D-muramate + NADP(+) = UDP-N-acetyl-3-O-(1-carboxyvinyl)-alpha-D-glucosamine + NADPH + H(+) [RHEA:12248]
Member: glutamate racemase (EC 5.1.1.3). Genes: racE (H7B67_29260, A0A841T5J6), murI (H7B67_25300, A0A841T5V4)
  L-glutamate = D-glutamate [RHEA:12813]
Member: UDP-N-acetylmuramoyl-L-alanine--D-glutamate ligase (EC 6.3.2.9). Genes: murD (H7B67_19455, A0A841T0A9)
  UDP-N-acetyl-alpha-D-muramoyl-L-alanine + D-glutamate + ATP = UDP-N-acetyl-alpha-D-muramoyl-L-alanyl-D-glutamate + ADP + phosphate + H(+) [RHEA:16429]
Member: UDP-N-acetylglucosamine 1-carboxyvinyltransferase (EC 2.5.1.7). Genes: murA (H7B67_02390, A0A841SRY3), murA (H7B67_19475, A0A841T2M1), murA (H7B67_28615, A0A841T3B5), murA (H7B67_21055, A0A841T3J0)
  phosphoenolpyruvate + UDP-N-acetyl-alpha-D-glucosamine = UDP-N-acetyl-3-O-(1-carboxyvinyl)-alpha-D-glucosamine + phosphate [RHEA:18681]
Member: UDP-N-acetylmuramate--L-alanine ligase (EC 6.3.2.8). Genes: murC (H7B67_07265, A0A841SN66)
  UDP-N-acetyl-alpha-D-muramate + L-alanine + ATP = UDP-N-acetyl-alpha-D-muramoyl-L-alanine + ADP + phosphate + H(+) [RHEA:23372]
Member: UDP-N-acetylmuramoyl-L-alanyl-D-glutamate--2,6-diaminopimelate ligase (EC 6.3.2.13). Genes: murE (H7B67_19440, A0A841SVH6)
  UDP-N-acetyl-alpha-D-muramoyl-L-alanyl-D-glutamate + meso-2,6-diaminopimelate + ATP = UDP-N-acetyl-alpha-D-muramoyl-L-alanyl-gamma-D-glutamyl-meso-2,6-diaminopimelate + ADP + phosphate + H(+) [RHEA:23676]
Member: UDP-N-acetylmuramoyl-tripeptide--D-alanyl-D-alanine ligase (EC 6.3.2.10). Genes: murF (H7B67_19445, A0A841SWK7)
  D-alanyl-D-alanine + UDP-N-acetyl-alpha-D-muramoyl-L-alanyl-gamma-D-glutamyl-meso-2,6-diaminopimelate + ATP = UDP-N-acetyl-alpha-D-muramoyl-L-alanyl-gamma-D-glutamyl-meso-2,6-diaminopimeloyl-D-alanyl-D-alanine + ADP + phosphate + H(+) [RHEA:28374]
Member: phospho-N-acetylmuramoyl-pentapeptide-transferase (EC 2.7.8.13). Genes: mraY (H7B67_19450, A0A841T169)
  UDP-N-acetyl-alpha-D-muramoyl-L-alanyl-gamma-D-glutamyl-meso-2,6-diaminopimeloyl-D-alanyl-D-alanine + di-trans,octa-cis-undecaprenyl phosphate = di-trans,octa-cis-undecaprenyl diphospho-N-acetyl-alpha-D-muramoyl-L-alanyl-D-glutamyl-meso-2,6-diaminopimeloyl-D-alanyl-D-alanine + UMP [RHEA:28386]
Member: undecaprenyldiphospho-muramoylpentapeptide beta-N-acetylglucosaminyltransferase (EC 2.4.1.227). Genes: murG (H7B67_19465, A0A841T1P4)
  di-trans,octa-cis-undecaprenyl diphospho-N-acetyl-alpha-D-muramoyl-L-alanyl-D-glutamyl-meso-2,6-diaminopimeloyl-D-alanyl-D-alanine + UDP-N-acetyl-alpha-D-glucosamine = di-trans,octa-cis-undecaprenyl diphospho-[N-acetyl-alpha-D-glucosaminyl-(1->4)]-N-acetyl-alpha-D-muramoyl-L-alanyl-D-glutamyl-meso-2,6-diaminopimeloyl-D-alanyl-D-alanine + UDP + H(+) [RHEA:31227]
Other members. Genes: H7B67_04040 (A0A841SLA6), H7B67_07825 (A0A841SNI4), H7B67_15200 (A0A841SU62), H7B67_21065 (A0A841SZB8), H7B67_30535 (A0A841T282), H7B67_23430 (A0A841T4T1)

Pathway: peptidoglycan biosynthesis (cell wall biogenesis) in Cohnella thailandensis.
